Organism: Bacillus safensis. Proteins placed by automatic annotation (unreviewed entries).

Sub-pathway: glycine from L-serine
Step 1 of 1: glycine hydroxymethyltransferase (EC 2.1.2.1). Genes: glyA (FX981_01953, A0A5C0WGR8)
  (6R)-5,10-methylene-5,6,7,8-tetrahydrofolate + glycine + H2O = (6S)-5,6,7,8-tetrahydrofolate + L-serine [RHEA:15481]

Pathway: glycine biosynthesis (amino-acid biosynthesis) in Bacillus safensis.
